Organism: Salinirubellus salinus ZS-35-S2, genome GCF_025231485.1 (Euryarchaeota); 2 of 2 orthologous groups of one pathway present.

- AdhE, Succinate-semialdehyde dehydrogenase (COG1012; EC 1.2.1.16): N0B31_RS03705 (WP_260594495.1, 491 aa), N0B31_RS09655 (WP_260643653.1, 529 aa), N0B31_RS10970 (WP_260643910.1, 507 aa), N0B31_RS11960 (WP_260591858.1, 505 aa), N0B31_RS15935 (WP_260592614.1, 459 aa)
  (1) succinate semialdehyde + NADP(+) + H2O = succinate + NADPH + 2 H(+). (2) succinate semialdehyde + NAD(+) + H2O = succinate + NADH + 2 H(+)
- PutA, Proline dehydrogenase (COG0506; EC 1.5.5.2): N0B31_RS11970 (WP_260591860.1, 274 aa)
  L-proline + a quinone = (S)-1-pyrroline-5-carboxylate + a quinol + H(+)

Pathway or system: Proline degradation.
